Purine nucleoside salvage in Streptomyces chartreusis

Class: Purine metabolism. Proteins placed by automatic annotation (unreviewed entries).

Member: purine-nucleoside phosphorylase (EC 2.4.2.1). Genes: HUT05_28115 (A0A7H8TD27)
  a purine D-ribonucleoside + phosphate = a purine nucleobase + alpha-D-ribose 1-phosphate [RHEA:19805]
Member: purine-nucleoside phosphorylase (EC 2.4.2.1). Genes: HUT05_18685 (A0A7H8T723)
  a purine 2'-deoxy-D-ribonucleoside + phosphate = a purine nucleobase + 2-deoxy-alpha-D-ribose 1-phosphate [RHEA:36431]
